A KEGG organism pathway
Organism: Kosakonia calanthes (Prokaryotes > Bacteria > Enterobacteria > Kosakonia)
Projected from a reference pathway through KEGG orthologs, so not all of it need apply to this organism.
Only part of this genome's gene assignments is listed here.

Reactions:
- UDP-glucose <=> UDP-glucuronate. UDP-glucose + H2O + 2 NAD+ <=> UDP-glucuronate + 2 NADH + 2 H+ (R00286, EC 1.1.1.22). Catalysed by UDPglucose 6-dehydrogenase: ugd (AAEY27_08325).
- D-Xylulose <=> D-Xylulose 5-phosphate. ATP + D-Xylulose <=> ADP + D-Xylulose 5-phosphate (R01639, EC 2.7.1.17). Catalysed by xylulokinase: xylB (AAEY27_00895), xylB (AAEY27_01755).
- D-Glucose 1-phosphate => UDP-glucose. UTP + D-Glucose 1-phosphate <=> Diphosphate + UDP-glucose (R00289, EC 2.7.7.9). Catalysed by UTP--glucose-1-phosphate uridylyltransferase: galU (AAEY27_04440), galF (AAEY27_08210), galU (AAEY27_10570).
- D-Glucuronate <=> D-Fructuronate (R01482, EC 5.3.1.12). Catalysed by glucuronate isomerase: uxaC (AAEY27_03075).
- D-Galacturonate <=> D-Tagaturonate (R01983, EC 5.3.1.12). Catalysed by glucuronate isomerase: uxaC.
- L-Xylulose <=> L-Xylulose 1-phosphate. ATP + L-Xylulose <=> ADP + L-Xylulose 1-phosphate (R01902, EC 2.7.1.5). Catalysed by rhamnulokinase: rhaB (AAEY27_21780).
- L-Xylulose 1-phosphate <=> Glycerone phosphate + Glycolaldehyde (R01785, EC 4.1.2.19). Catalysed by rhamnulose-1-phosphate aldolase: rhaD (AAEY27_21790).
- D-Xylose <=> D-Xylulose (R01432, EC 5.3.1.5). Catalysed by xylose isomerase: xylA (AAEY27_00890).
- 4-(4-Deoxy-alpha-D-gluc-4-enuronosyl)-D-galacturonate => 5-Dehydro-4-deoxy-D-glucuronate. 4-(4-Deoxy-alpha-D-gluc-4-enuronosyl)-D-galacturonate <=> 2 5-Dehydro-4-deoxy-D-glucuronate (R04382, EC 4.2.2.6). Catalysed by oligogalacturonide lyase: AAEY27_04520.
- Digalacturonate => 4-Deoxy-L-threo-hex-4-enopyranuronate. Digalacturonate <=> 4-Deoxy-L-threo-hex-4-enopyranuronate + D-Galacturonate (R13198, EC 4.2.2.6). Catalysed by oligogalacturonide lyase: AAEY27_04520.
- 2-Dehydro-3-deoxy-D-gluconate <=> (4S)-4,6-Dihydroxy-2,5-dioxohexanoate. 2-Dehydro-3-deoxy-D-gluconate + NAD+ <=> (4S)-4,6-Dihydroxy-2,5-dioxohexanoate + NADH + H+ (R01542, EC 1.1.1.127). Catalysed by 2-dehydro-3-deoxy-D-gluconate 5-dehydrogenase: kduD (AAEY27_04530), kduD (AAEY27_12760).
- D-Ribulose 5-phosphate <=> D-Xylulose 5-phosphate (R01529, EC 5.1.3.1). Catalysed by ribulose-phosphate 3-epimerase: rpe (AAEY27_01855).
- D-Ribulose <=> D-Ribulose 5-phosphate. ATP + D-Ribulose <=> ADP + D-Ribulose 5-phosphate (R01526, EC 2.7.1.16). Catalysed by L-ribulokinase: araB (AAEY27_18385).
- L-Arabinose <=> L-Ribulose (R01761, EC 5.3.1.4). Catalysed by L-arabinose isomerase: araA (AAEY27_18390).
- L-Ribulose <=> L-Ribulose 5-phosphate. ATP + L-Ribulose <=> ADP + L-Ribulose 5-phosphate (R02439, EC 2.7.1.16). Catalysed by L-ribulokinase: araB.
- L-Ribulose 5-phosphate <=> D-Xylulose 5-phosphate (R05850, EC 5.1.3.4). Catalysed by L-ribulose-5-phosphate 4-epimerase: araD (AAEY27_18395).
- D-Arabitol <=> D-Xylulose. D-Arabitol + NAD+ <=> D-Xylulose + NADH + H+ (R05604, EC 1.1.1.11). Catalysed by D-arabinitol 4-dehydrogenase: dalD (AAEY27_01750).

This pathway is Pentose and glucuronate interconversions - Kosakonia calanthes.
KEGG pathway kca00040
Class: Metabolism > Carbohydrate metabolism
